L-kynurenine degradation in Chitinophaga ginsengisoli

Class: Amino-acid degradation. Proteins placed by automatic annotation (unreviewed entries).

Sub-pathway: L-alanine and anthranilate from L-kynurenine
Step 1 of 1: kynureninase (EC 3.7.1.3). Genes: kynU (CLV42_101702, A0A2P8GPP7)
  L-kynurenine + H2O = anthranilate + L-alanine + H(+) [RHEA:16813]
  3-hydroxy-L-kynurenine + H2O = 3-hydroxyanthranilate + L-alanine + H(+) [RHEA:25143]
